# Carotenoid biosynthesis - Phycicoccus sp. HDW14
KEGG pathway phw00906
Organism: Phycicoccus sp. HDW14 (Prokaryotes > Bacteria > Actinomycetota > Phycicoccus)
The steps and any description are KEGG's general ones. This genome's genes are matched to them by orthology.
Class: Metabolism > Metabolism of terpenoids and polyketides

## Reactions
* gamma-Carotene => Chlorobactene. gamma-Carotene + 2 Acceptor <=> Chlorobactene + 2 Reduced acceptor (R07541, EC 1.3.99.39). Catalysed by carotenoid phi-ring synthase / carotenoid chi-ring synthase: G7075_19120.
* beta-Carotene => beta-Isorenieratene. beta-Carotene + 2 Acceptor <=> beta-Isorenieratene + 2 Reduced acceptor (R07857, EC 1.3.99.39). Catalysed by carotenoid phi-ring synthase / carotenoid chi-ring synthase: G7075_19120.
* beta-Isorenieratene => Isorenieratene. beta-Isorenieratene + 2 Acceptor <=> Isorenieratene + 2 Reduced acceptor (R07858, EC 1.3.99.39). Catalysed by carotenoid phi-ring synthase / carotenoid chi-ring synthase: G7075_19120.
